Organism: Lactococcus garvieae Lg2. Proteins placed by automatic annotation (unreviewed entries).

Sub-pathway: D-glyceraldehyde 3-phosphate and glycerone phosphate from D-tagatose 6-phosphate
Step 1 of 2: tagatose-6-phosphate kinase (EC 2.7.1.144). Genes: LCGL_0425 (F9VC34)
  D-tagatofuranose 6-phosphate + ATP = D-tagatofuranose 1,6-bisphosphate + ADP + H(+) [RHEA:12420]

Pathway: D-tagatose 6-phosphate degradation (carbohydrate metabolism) in Lactococcus garvieae Lg2.
